# Coenzyme metabolism > tetrahydrofolate metabolism > tetrahydrofolate (THF) interconversions > 10-formyl-THF synthetase

Organism: Miscanthus sinensis
Source: MapMan bin assignment (PLAZA 5.0)

Genes assigned to this bin (2):
- Misin03G204500
- Misin04G203800

Identifier: 7.5.7.1
Parent bin: Coenzyme metabolism > tetrahydrofolate metabolism > tetrahydrofolate (THF) interconversions
